Organism: Sus scrofa

Ligands in cell-cell communication lists:
1. IL13 (Interleukin-13): listed by ConnectomeDB2025; inferred from the human pair; PMID 8920992
2. IL15 (Interleukin-15): listed by ConnectomeDB2025; inferred from the human pair; PMID 8568232
3. IL2 (Interleukin-2): listed by ConnectomeDB2025; inferred from the human pair; PMID 8049354
4. IL21 (Interleukin-21): listed by ConnectomeDB2025; inferred from the human pair; PMID 11418623
5. IL4 (Interleukin-4): listed by ConnectomeDB2025; inferred from the human pair; PMID 8266078
6. IL7 (Interleukin-7): listed by ConnectomeDB2025; inferred from the human pair; PMID 11858939, 7522165, 8128231, 8266077
7. IL9: listed by ConnectomeDB2025; inferred from the human pair; PMID 9535918

Receptor: IL2RG